Riboflavin biosynthesis in Smittium culicis

Class: Cofactor biosynthesis. Proteins placed by automatic annotation (unreviewed entries).

Sub-pathway: 2-hydroxy-3-oxobutyl phosphate from D-ribulose 5-phosphate
Step 1 of 1: 3,4-dihydroxy-2-butanone-4-phosphate synthase (EC 4.1.99.12). Genes: AYI70_g10479 (A0A1R1X6D1), AYI69_g7707 (A0A1R1XQ55)
  D-ribulose 5-phosphate = (2S)-2-hydroxy-3-oxobutyl phosphate + formate + H(+) [RHEA:18457]

Sub-pathway: riboflavin from 2-hydroxy-3-oxobutyl phosphate and 5-amino-6-(D-ribitylamino)uracil
Step 1 of 2: 6,7-dimethyl-8-ribityllumazine synthase (EC 2.5.1.78). Genes: AYI70_g10080 (A0A1R1X894), AYI69_g105 (A0A1R1YU39)
  (2S)-2-hydroxy-3-oxobutyl phosphate + 5-amino-6-(D-ribitylamino)uracil = 6,7-dimethyl-8-(1-D-ribityl)lumazine + phosphate + 2 H2O + H(+) [RHEA:26152]

Not placed at a step:
Other members. Genes: AYI69_g4217 (A0A1R1YFL5)
